Pathway: Galactose metabolism - Spiroplasma citri
KEGG pathway sck00052
Organism: Spiroplasma citri (Prokaryotes > Bacteria > Mycoplasmatota > Spiroplasma)
Genes are placed on KEGG's reference pathway by orthology. The organism may not use every step.
Class: Metabolism > Carbohydrate metabolism

[Reactions]
* D-Tagatose 6-phosphate <=> D-Tagatose 1,6-bisphosphate. D-Tagatose 6-phosphate + ATP <=> D-Tagatose 1,6-bisphosphate + ADP (R03236, EC 2.7.1.11). Catalysed by 6-phosphofructokinase 1: SCITRI_001128.
* D-Tagatose 6-phosphate <=> D-Tagatose 1,6-bisphosphate. CTP + D-Tagatose 6-phosphate <=> CDP + D-Tagatose 1,6-bisphosphate (R03237, EC 2.7.1.11). Catalysed by 6-phosphofructokinase 1: SCITRI_001128.
* D-Tagatose 6-phosphate <=> D-Tagatose 1,6-bisphosphate. UTP + D-Tagatose 6-phosphate <=> UDP + D-Tagatose 1,6-bisphosphate (R03238, EC 2.7.1.11). Catalysed by 6-phosphofructokinase 1: SCITRI_001128.
* D-Tagatose 6-phosphate <=> D-Tagatose 1,6-bisphosphate. ITP + D-Tagatose 6-phosphate <=> IDP + D-Tagatose 1,6-bisphosphate (R03239, EC 2.7.1.11). Catalysed by 6-phosphofructokinase 1: SCITRI_001128.
* alpha-D-Glucose <=> alpha-D-Glucose 6-phosphate. ATP + alpha-D-Glucose <=> ADP + alpha-D-Glucose 6-phosphate (R01786, EC 2.7.1.2). Catalysed by glucokinase: glk (SCITRI_00126).
* D-Glucose 1-phosphate <=> alpha-D-Glucose 6-phosphate (R00959, EC 5.4.2.2). Catalysed by phosphoglucomutase: manB (SCITRI_00404).
